One subsystem of AGORA2 Enterococcus sp C1, a genome-scale metabolic model of Enterococcus sp C1, version 2.01: 8 reactions and 10 genes.

reaction | equation | compartment | EC | gene rule | PMID
Alanine glyoxylate aminotransferase (irreversible) | L-alanine + glyoxylate => Glycine + Pyruvate | cytosol | 2.6.1.44 | YS9_RS07980 and YS9_RS07980 | -
Alanine dehydrogenase (EC 1.4.1.1) | L-alanine + H2O + NAD+ <=> H+ + NADH + Ammonium + Pyruvate | cytosol | 1.4.1.1 | YS9_RS12420 | -
Alanine Racemase | L-alanine <=> D-alanine | cytosol | 5.1.1.1 | YS9_RS08470 or YS9_RS03660 | -
D-alanine--D-alanine ligase (EC 6.3.2.4) | 2 D-alanine + ATP => ADP + D-Alanyl-D-alanine + H+ + phosphate | cytosol | 6.3.2.4 | - | -
L-Asparagine Amidohydrolase / Cyanoamino Acid Metabolism / Nitrogen Metabolism Ec:3.5.1.1 Ec:3.5.1.38 | L-asparagine + H2O => L-aspartate + Ammonium | cytosol | 3.5.1.38 | YS9_RS02660 | -
Argininosuccinate Synthase | L-aspartate + ATP + L-citrulline => AMP + N(omega)-(L-Arginino)succinate + H+ + Diphosphate | cytosol | 6.3.4.5 | YS9_RS15530 | -
Argininosuccinate Lyase | N(omega)-(L-Arginino)succinate <=> L-arginine + Fumarate | cytosol | 4.3.2.1 | YS9_RS15525 | -
Aspartate Transaminase | 2-Oxoglutarate + L-aspartate <=> L-glutamate + Oxaloacetate | cytosol | 2.6.1.1 | YS9_RS14660 or YS9_RS14285 or YS9_RS13705 | -

Genes: YS9_RS07980, YS9_RS12420, YS9_RS08470, YS9_RS03660, YS9_RS15525, YS9_RS15530, YS9_RS14660, YS9_RS14285, YS9_RS13705, YS9_RS02660

Subsystem: Alanine and aspartate metabolism